Biotin biosynthesis in Zooshikella ganghwensis

Class: Cofactor biosynthesis. Proteins placed by automatic annotation (unreviewed entries).

Sub-pathway: 7,8-diaminononanoate from 8-amino-7-oxononanoate (SAM route)
Step 1 of 1: adenosylmethionine--8-amino-7-oxononanoate transaminase (EC 2.6.1.62). Genes: bioA (B9G39_19065, A0A4P9VXY9)
  (8S)-8-amino-7-oxononanoate + S-adenosyl-L-methionine = S-adenosyl-4-methylsulfanyl-2-oxobutanoate + (7R,8S)-7,8-diammoniononanoate [RHEA:16861]

Sub-pathway: biotin from 7,8-diaminononanoate
Step 1 of 2: dethiobiotin synthase (EC 6.3.3.3). Genes: bioD (B9G39_01585, A0A4V1IN24)
  (7R,8S)-7,8-diammoniononanoate + CO2 + ATP = (4R,5S)-dethiobiotin + ADP + phosphate + 3 H(+) [RHEA:15805]
Step 2 of 2: biotin synthase (EC 2.8.1.6). Genes: bioB (B9G39_01565, A0A4P9VJ46)
  (4R,5S)-dethiobiotin + (sulfur carrier)-SH + 2 reduced [2Fe-2S]-[ferredoxin] + 2 S-adenosyl-L-methionine = (sulfur carrier)-H + biotin + 2 5'-deoxyadenosine + 2 L-methionine + 2 oxidized [2Fe-2S]-[ferredoxin] [RHEA:22060]

Not placed at a step:
Member: malonyl-[acyl-carrier protein] O-methyltransferase (EC 2.1.1.197). Genes: bioC (B9G39_01580, A0A4P9VJ88)
  malonyl-[ACP] + S-adenosyl-L-methionine = malonyl-[ACP] methyl ester + S-adenosyl-L-homocysteine [RHEA:17105]
Member: 8-amino-7-oxononanoate synthase (EC 2.3.1.47). Genes: bioF (B9G39_01570, A0A4P9VGG6)
  6-carboxyhexanoyl-[ACP] + L-alanine + H(+) = (8S)-8-amino-7-oxononanoate + holo-[ACP] + CO2 [RHEA:42288]
